Vesicle trafficking > post-Golgi trafficking > clathrin coated vesicle (CCV) machinery > AP-5 cargo adaptor complex
Lolium perenne, MapMan bin assignment (PLAZA 5.0)

Identifier: 22.3.1.6
Parent bin: Vesicle trafficking > post-Golgi trafficking > clathrin coated vesicle (CCV) machinery
Child terms with annotated genes: Vesicle trafficking > post-Golgi trafficking > clathrin coated vesicle (CCV) machinery > AP-5 cargo adaptor complex > large subunit zeta (AP5Z) (1); Vesicle trafficking > post-Golgi trafficking > clathrin coated vesicle (CCV) machinery > AP-5 cargo adaptor complex > large subunit beta (AP5B) (1); Vesicle trafficking > post-Golgi trafficking > clathrin coated vesicle (CCV) machinery > AP-5 cargo adaptor complex > medium subunit mu (AP5M) (1)

Vesicle trafficking > post-Golgi trafficking > clathrin coated vesicle (CCV) machinery > AP-5 cargo adaptor complex > large subunit zeta (AP5Z) (1):
V3.Lp_chr2_0G21606

Vesicle trafficking > post-Golgi trafficking > clathrin coated vesicle (CCV) machinery > AP-5 cargo adaptor complex > large subunit beta (AP5B) (1):
- V3.Lp_chr4_0G3100

Vesicle trafficking > post-Golgi trafficking > clathrin coated vesicle (CCV) machinery > AP-5 cargo adaptor complex > medium subunit mu (AP5M) (1):
V3.Lp_chr5_0G5068
